EMBL GEMs Marinobacterium litorale DSM 23545: Fatty acid activation
Organism: Marinobacterium litorale DSM 23545
3 reactions and 1 gene.
The model file names no subsystems; reactions are grouped by the subsystem or pathway that their identifiers have in BiGG, VMH, KEGG or MetaCyc, so a group may be only a fragment of its pathway.

- ATP + CoA + Hexadecanoate (n-C16:0) → AMP + Palmitoyl-CoA (n-C16:0CoA) + Diphosphate in the cytosol. Fatty acid  CoA ligase  hexadecanoate (EC 6.2.1.3), encoded by WP_027853164.1.
- ATP + CoA + Hexadecenoate (n-C16:1) → AMP + Hexadecenoyl-CoA (n-C16:1CoA) + Diphosphate in the cytosol. Fatty acid  CoA ligase  hexadecenoate, encoded by WP_027853164.1.
- ATP + CoA + Octadecenoate (n-C18:1) → AMP + Octadecenoyl-CoA (n-C18:1CoA) + Diphosphate in the cytosol. Fatty acid  CoA ligase  octadecenoate, encoded by WP_027853164.1.